# C5-Branched dibasic acid metabolism - Actinobacillus lignieresii
KEGG pathway alig00660
Organism: Actinobacillus lignieresii (Prokaryotes > Bacteria > other Gammaproteobacteria > Actinobacillus)
Genes are placed on KEGG's reference pathway by orthology. The organism may not use every step.
Class: Metabolism > Carbohydrate metabolism

## Isoleucine biosynthesis, pyruvate => 2-oxobutanoate (module M00535, partly present)
Step 1: Pyruvate => (R)-2-Methylmalate. Reaction R07399. No gene is listed for this step.
Step 2: (R)-2-Methylmalate <=> 2-Methylmaleate. (R)-2-Methylmalate <=> 2-Methylmaleate + H2O (R03896, EC 4.2.1.35). Catalysed by 3-isopropylmalate/(R)-2-methylmalate dehydratase large subunit: leuC (NCTC10568_00160); 3-isopropylmalate/(R)-2-methylmalate dehydratase small subunit: leuD (NCTC10568_00159).
Step 3: 2-Methylmaleate <=> D-erythro-3-Methylmalate. 2-Methylmaleate + H2O <=> D-erythro-3-Methylmalate (R03898, EC 4.2.1.35). Catalysed by 3-isopropylmalate/(R)-2-methylmalate dehydratase large subunit: leuC; 3-isopropylmalate/(R)-2-methylmalate dehydratase small subunit: leuD.
Step 4: D-erythro-3-Methylmalate <=> 2-Oxobutanoate. 2-Oxobutanoate + CO2 + NADH + H+ <=> D-erythro-3-Methylmalate + NAD+ (R00994, EC 1.1.1.85). Catalysed by 3-isopropylmalate dehydrogenase: leuB (NCTC10568_01085).

## Further reactions
  Pyruvate => (S)-2-Acetolactate. (S)-2-Acetolactate + CO2 <=> 2 Pyruvate (R00226, EC 2.2.1.6). Catalysed by acetolactate synthase I/II/III large subunit: ilvG (NCTC10568_00117), ilvI (NCTC10568_00707); acetolactate synthase I/III small subunit: ilvH (NCTC10568_00706); acetolactate synthase II small subunit: ilvM (NCTC10568_00116).
  Itaconate <=> Itaconyl-CoA. ATP + Itaconate + CoA <=> ADP + Orthophosphate + Itaconyl-CoA (R02404, EC 6.2.1.5). Catalysed by succinyl-CoA synthetase alpha subunit: sucD (NCTC10568_01060); succinyl-CoA synthetase beta subunit: sucC (NCTC10568_01059).
